Succinyl-CoA degradation in Rhodnius prolixus

Class: Ketone metabolism. Proteins placed by automatic annotation (unreviewed entries).

Sub-pathway: acetoacetyl-CoA from succinyl-CoA
Step 1 of 1: 3-oxoacid CoA-transferase (EC 2.8.3.5). Genes: R4G815
  a 3-oxo acid + succinyl-CoA = a 3-oxoacyl-CoA + succinate [RHEA:24564]

Not placed at a step:
Other members. Genes: RPRC007961 (T1HV91)
